Degradation of flavonoids - Streptomyces camelliae
KEGG pathway scaj00946
Organism: Streptomyces camelliae (Prokaryotes > Bacteria > Actinomycetota > Streptomyces)
Genes are placed on KEGG's reference pathway by orthology. The organism may not use every step.
Class: Metabolism > Biosynthesis of other secondary metabolites

Flavonoids are polyphenolic compounds with the C6-C3-C6 skeleton structure. Natural flavonoids, including their O-glycoside and C-glycoside forms, are synthesized as plant secondary metabolites and thus ubiquitously found in foods of plant origin. Because of the potential health benefits of dietary flavonoids, there has been much interest in characterizing the involvement of gut microbiome and identifying key metabolites and their interactions. For example, equol metabolized from soy products is known to have estrogenic activity.

## Reactions
- Daidzin => Daidzein. Daidzin + H2O <=> Daidzein + beta-D-Glucose (R13051, EC 3.2.1.21). Catalysed by beta-glucosidase: O1G22_00320, O1G22_01290, O1G22_12130, O1G22_29030; beta-glucosidase: O1G22_01330, O1G22_26705, O1G22_28410.
- Genistin => Genistein. Genistin + H2O <=> Genistein + beta-D-Glucose (R13052, EC 3.2.1.21). Catalysed by beta-glucosidase: O1G22_00320, O1G22_01290, O1G22_12130, O1G22_29030; beta-glucosidase: O1G22_01330, O1G22_26705, O1G22_28410.
- Rutin => Isoquercitrin. Rutin + H2O <=> Isoquercitrin + beta-L-Rhamnose (R13063, EC 3.2.1.40). Catalysed by alpha-L-rhamnosidase: O1G22_02880.
- Isoquercitrin => Quercetin. Isoquercitrin + H2O <=> Quercetin + beta-D-Glucose (R13065, EC 3.2.1.21). Catalysed by beta-glucosidase: O1G22_00320, O1G22_01290, O1G22_12130, O1G22_29030; beta-glucosidase: O1G22_01330, O1G22_26705, O1G22_28410.
- Naringin => Naringenin 7-O-beta-D-glucoside. Naringin + H2O <=> Naringenin 7-O-beta-D-glucoside + beta-L-Rhamnose (R13064, EC 3.2.1.40). Catalysed by alpha-L-rhamnosidase: O1G22_02880.
- Naringenin 7-O-beta-D-glucoside => Naringenin. Naringenin 7-O-beta-D-glucoside + H2O <=> Naringenin + beta-D-Glucose (R13081, EC 3.2.1.21). Catalysed by beta-glucosidase: O1G22_00320, O1G22_01290, O1G22_12130, O1G22_29030; beta-glucosidase: O1G22_01330, O1G22_26705, O1G22_28410.
